Methylglyoxal Metabolism in Sphingomonas echinoides ATCC 14820
Subsystem of EMBL GEMs Sphingomonas echinoides ATCC 14820, a genome-scale metabolic model of Sphingomonas echinoides ATCC 14820. It holds 4 reactions and 4 genes.
The model file names no subsystems; reactions are grouped by the subsystem or pathway that their identifiers have in BiGG, VMH, KEGG or MetaCyc, so a group may be only a fragment of its pathway.

1. Methylglyoxal synthase, EC 4.2.3.3
   Dihydroxyacetone phosphate => Methylglyoxal + Phosphate  (cytosol)
   Genes: none (spontaneous)

2. Aldose reductase (methylglyoxal), EC 1.1.1.-
   H+ + Methylglyoxal + NADPH => Acetol + NADP+  (cytosol)
   Genes: WP_029622582.1

3. Lactoylglutathione lyase, EC 4.4.1.5
   Reduced glutathione + Methylglyoxal => (R)-S-Lactoylglutathione  (cytosol)
   Genes: WP_010407086.1

4. Hydroxyacylglutathione hydrolase, EC 3.1.2.6
   H2O + (R)-S-Lactoylglutathione => Reduced glutathione + H+ + D-Lactate  (cytosol)
   Genes: WP_010403368.1 or WP_010406045.1

Genes: WP_029622582.1, WP_010403368.1, WP_010406045.1, WP_010407086.1